A KEGG organism pathway
Organism: Mycolicibacterium neoaurum NRRL B-3805 (Prokaryotes > Bacteria > Actinomycetota > Mycolicibacterium)
Genes are placed on KEGG's reference pathway by orthology. The organism may not use every step.

[Genes]
  MyAD_22250: DNA repair protein [K10979]
  MyAD_22245: ATP-dependent DNA ligase [K01971; EC 6.5.1.1]

The pathway described above: Non-homologous end-joining - Mycolicibacterium neoaurum NRRL B-3805
KEGG pathway myn03450
Class: Genetic Information Processing > Replication and repair
